# Arginine and proline metabolism - Lysobacter gummosus
KEGG pathway lgu00330
Organism: Lysobacter gummosus (Prokaryotes > Bacteria > other Gammaproteobacteria > Lysobacter)
Genes are placed on KEGG's reference pathway by orthology. The organism may not use every step.
Class: Metabolism > Amino acid metabolism

## Proline biosynthesis, glutamate => proline (module M00015, complete in this genome)
Step 1: L-Glutamate => L-Glutamyl 5-phosphate. ATP + L-Glutamate <=> ADP + L-Glutamyl 5-phosphate (R00239, EC 2.7.2.11). Catalysed by glutamate 5-kinase: proB (LG3211_1895).
Step 2: L-Glutamyl 5-phosphate => L-Glutamate 5-semialdehyde. L-Glutamate 5-semialdehyde + Orthophosphate + NADP+ <=> L-Glutamyl 5-phosphate + NADPH + H+ (R03313, EC 1.2.1.41). Catalysed by glutamate-5-semialdehyde dehydrogenase: proA (LG3211_1896).
Step 3: L-Glutamate 5-semialdehyde <=> (S)-1-Pyrroline-5-carboxylate. L-Glutamate 5-semialdehyde <=> (S)-1-Pyrroline-5-carboxylate + H2O (R03314). Non-enzymatic.
Step 4: (S)-1-Pyrroline-5-carboxylate <=> L-Proline. L-Proline + NADP+ <=> (S)-1-Pyrroline-5-carboxylate + NADPH + H+ (R01251, EC 1.5.1.2). Catalysed by pyrroline-5-carboxylate reductase: proC (LG3211_1209).

## Proline degradation, proline => glutamate (module M00970, complete in this genome)
Step 1: L-Proline => (S)-1-Pyrroline-5-carboxylate. L-Proline + Quinone <=> (S)-1-Pyrroline-5-carboxylate + Hydroquinone (R01253, EC 1.5.5.2). Catalysed by RHH-type transcriptional regulator, proline utilization regulon repressor / proline dehydrogenase / delta 1-pyrroline-5-carboxylate dehydrogenase: LG3211_0477.
Step 2: (S)-1-Pyrroline-5-carboxylate <=> L-Glutamate 5-semialdehyde. L-Glutamate 5-semialdehyde <=> (S)-1-Pyrroline-5-carboxylate + H2O (R03314). Non-enzymatic.
Step 3: L-Glutamate 5-semialdehyde => L-Glutamate. L-Glutamate 5-semialdehyde + NADP+ + H2O <=> L-Glutamate + NADPH + H+ (R13148, EC 1.2.1.88). Catalysed by RHH-type transcriptional regulator, proline utilization regulon repressor / proline dehydrogenase / delta 1-pyrroline-5-carboxylate dehydrogenase: LG3211_0477.

## Polyamine biosynthesis, arginine => agmatine => putrescine => spermidine (module M00133, partly present)
Step 1: L-Arginine => Agmatine. L-Arginine <=> Agmatine + CO2 (R00566, EC 4.1.1.19). Catalysed by arginine decarboxylase: speA (LG3211_0430).
Step 2: Agmatine => Putrescine. Reaction R01157. No gene is listed for this step.
Step 3: New starting compound: S-Adenosyl-L-methionine => S-Adenosylmethioninamine. S-Adenosyl-L-methionine + H+ <=> S-Adenosylmethioninamine + CO2 (R00178, EC 4.1.1.50). Catalysed by S-adenosylmethionine decarboxylase: speD (LG3211_4209).
Step 4: S-Adenosylmethioninamine + Putrescine => Spermidine. S-Adenosylmethioninamine + Putrescine <=> 5'-Methylthioadenosine + Spermidine (R01920, EC 2.5.1.16). Catalysed by spermidine synthase: speE (LG3211_0427).

## Further reactions
gamma-L-Glutamylputrescine => gamma-Glutamyl-gamma-aminobutyraldehyde. gamma-L-Glutamylputrescine + H2O + Oxygen <=> gamma-Glutamyl-gamma-aminobutyraldehyde + Ammonia + Hydrogen peroxide (R07415, EC 1.4.3.-). Catalysed by gamma-glutamylputrescine oxidase: LG3211_2904.
L-Arginine <=> Guanidinoacetate. L-Arginine + Glycine <=> L-Ornithine + Guanidinoacetate (R00565, EC 2.1.4.1). Catalysed by glycine amidinotransferase: gatm (LG3211_3686).
(S)-1-Pyrroline-5-carboxylate <=> L-Proline. L-Proline + NAD+ <=> (S)-1-Pyrroline-5-carboxylate + NADH + H+ (R01248, EC 1.5.1.2). Catalysed by pyrroline-5-carboxylate reductase: proC.
L-Arginine => L-Ornithine. L-Arginine + H2O <=> L-Ornithine + Urea (R00551, EC 3.5.3.1). Catalysed by arginase: rocF (LG3211_3205), rocF (LG3211_4264), LG3211_4560.
4-Guanidinobutanamide => 4-Guanidinobutanoate. 4-Guanidinobutanamide + H2O <=> 4-Guanidinobutanoate + Ammonia (R03180, EC 3.5.1.4). Catalysed by amidase: LG3211_1915, pam (LG3211_3733).
4-Aminobutanoate => 4-Guanidinobutanoate. L-Arginine + 4-Aminobutanoate <=> L-Ornithine + 4-Guanidinobutanoate (R01989, EC 2.1.4.1). Catalysed by glycine amidinotransferase: gatm.
N-Carbamoylputrescine => Putrescine. N-Carbamoylputrescine + H2O <=> Putrescine + CO2 + Ammonia (R01152, EC 3.5.1.53). Catalysed by N-carbamoylputrescine amidase: LG3211_2919.
Putrescine => N-Acetylputrescine. Acetyl-CoA + Putrescine <=> CoA + N-Acetylputrescine (R01154, EC 2.3.1.57). Catalysed by diamine N-acetyltransferase: LG3211_1463.
Creatinine => N-Methylhydantoin. Creatinine + H2O <=> N-Methylhydantoin + Ammonia (R02922, EC 3.5.4.21). Catalysed by cytosine/creatinine deaminase: LG3211_4474.
L-Glutamate 5-semialdehyde => L-Glutamate. L-Glutamate 5-semialdehyde + NAD+ + H2O <=> L-Glutamate + NADH + H+ (R00245, EC 1.2.1.88). Catalysed by RHH-type transcriptional regulator, proline utilization regulon repressor / proline dehydrogenase / delta 1-pyrroline-5-carboxylate dehydrogenase: LG3211_0477.
(S)-1-Pyrroline-5-carboxylate => L-Glutamate. (S)-1-Pyrroline-5-carboxylate + NAD+ + 2 H2O <=> L-Glutamate + NADH + H+ (R00707, EC 1.2.1.88). Catalysed by RHH-type transcriptional regulator, proline utilization regulon repressor / proline dehydrogenase / delta 1-pyrroline-5-carboxylate dehydrogenase: LG3211_0477.
L-1-Pyrroline-3-hydroxy-5-carboxylate => Hydroxyproline. Hydroxyproline + NAD+ <=> L-1-Pyrroline-3-hydroxy-5-carboxylate + NADH + H+ (R03291, EC 1.5.1.2). Catalysed by pyrroline-5-carboxylate reductase: proC.
L-1-Pyrroline-3-hydroxy-5-carboxylate => Hydroxyproline. Hydroxyproline + NADP+ <=> L-1-Pyrroline-3-hydroxy-5-carboxylate + NADPH + H+ (R03293, EC 1.5.1.2). Catalysed by pyrroline-5-carboxylate reductase: proC.
L-4-Hydroxyglutamate semialdehyde => L-erythro-4-Hydroxyglutamate. L-erythro-4-Hydroxyglutamate + NADH + H+ <=> L-4-Hydroxyglutamate semialdehyde + NAD+ + H2O (R05051, EC 1.2.1.88). Catalysed by RHH-type transcriptional regulator, proline utilization regulon repressor / proline dehydrogenase / delta 1-pyrroline-5-carboxylate dehydrogenase: LG3211_0477.
L-erythro-4-Hydroxyglutamate => (4R)-4-Hydroxy-2-oxoglutarate. L-erythro-4-Hydroxyglutamate + 2-Oxoglutarate <=> (4R)-4-Hydroxy-2-oxoglutarate + L-Glutamate (R05052, EC 2.6.1.1). Catalysed by aspartate aminotransferase: LG3211_3723.
L-1-Pyrroline-3-hydroxy-5-carboxylate => L-erythro-4-Hydroxyglutamate. L-1-Pyrroline-3-hydroxy-5-carboxylate + NAD+ + 2 H2O <=> L-erythro-4-Hydroxyglutamate + NADH + H+ (R04444, EC 1.2.1.88). Catalysed by RHH-type transcriptional regulator, proline utilization regulon repressor / proline dehydrogenase / delta 1-pyrroline-5-carboxylate dehydrogenase: LG3211_0477.
L-1-Pyrroline-3-hydroxy-5-carboxylate => L-erythro-4-Hydroxyglutamate. L-1-Pyrroline-3-hydroxy-5-carboxylate + NADP+ + 2 H2O <=> L-erythro-4-Hydroxyglutamate + NADPH + H+ (R04445, EC 1.2.1.88). Catalysed by RHH-type transcriptional regulator, proline utilization regulon repressor / proline dehydrogenase / delta 1-pyrroline-5-carboxylate dehydrogenase: LG3211_0477.
Peptide => L-Proline. Peptide + H2O <=> L-Proline + Peptide (R00135, EC 3.4.11.5). Catalysed by proline iminopeptidase: pip (LG3211_3369), pip (LG3211_3862).

## Modules complete in this genome
Proline biosynthesis, glutamate => proline (M00015)
Proline degradation, proline => glutamate (M00970)
